Pathway: Apoptosis - fly - Mustela nigripes (black-footed ferret)
KEGG pathway mnp04214
Organism: Mustela nigripes (black-footed ferret) (Eukaryotes > Animals > Mammals > Carnivora)
Projected from a reference pathway through KEGG orthologs, so not all of it need apply to this organism.
Class: Cellular Processes > Cell growth and death

Interactions and regulation (reference wiring, genes placed by orthology)
  Key: -> activation, -| inhibition, => induced expression, =| repressed expression, --- binding, -+- dissociation, ..> indirect effect, -/- lost interaction, ... state change.
  ELF1/ELF2/ELF4 => CASP7
  PRDX4/PRDX2/132008083 [PRDX2_4] -| XIAP
  XIAP -| CASP7; TRAF4
  CASP7 -| BTF3 group (BTF3, 131998722 [EGD1], 132000774 [EGD1], 132025154 [EGD1]); LMNB2/LMNB1; EIF5; PARP1
  TRAF4 -> MAP3K5
  MAP3K5 -> MAPK10/MAPK8/MAPK9 (indirect effect)
  MAPK10/MAPK8/MAPK9 -> JUN (phosphorylation)
  JUN => DUSP10
  DUSP10 -| MAPK10/MAPK8/MAPK9
  EIF2AK3 -> ATF4/132009003 [ATF4]
  ATF4/132009003 [ATF4] -| XIAP (repression)
  HTRA2 -| XIAP
  CASP8 -> CASP7
  EGFR -> KRAS
  KRAS -> BRAF
  BRAF -> MAPK1/MAPK3/132008541 [ERK]
  the complex of STK3 + SAV1 + LATS2/LATS1 -| XIAP (repression)
  ATM -> TP63
  ATR -> TP63
  TRAF6 -> the complex of TAB2 + MAP3K7
  MAP3K7 -> MAP2K7 (phosphorylation)
  MAP2K7 -> MAPK10/MAPK8/MAPK9 (phosphorylation)

Genes
  131998722: transcription factor BTF3-like [K01527]
  132000774: transcription factor BTF3 [K01527]
  132025154: transcription factor BTF3-like [K01527]
  BTF3 (132028723): transcription factor BTF3 isoform X1 [K01527]
  APAF1 (132019338): apoptotic protease-activating factor 1 [K02084]
  BOK (132013728): Bcl-2-related ovarian killer protein [K02561]
  TRAF6 (132021320): TNF receptor-associated factor 6 [K03175; EC 2.3.2.27]
  EIF5 (132000285): translation initiation factor 5 [K03262]
  PRDX4 (132006881): peroxiredoxin-4 isoform X1 [K03386; EC 1.11.1.24]
  132008083: peroxiredoxin-4 isoform X1 [K03386; EC 1.11.1.24]
  PRDX2 (132011032): peroxiredoxin-2 [K03386; EC 1.11.1.24]
  EGFR (132016105): epidermal growth factor receptor [K04361; EC 2.7.10.1]
  BRAF (132015636): serine/threonine-protein kinase B-raf [K04365; EC 2.7.11.1]
  132008541: mitogen-activated protein kinase 1-like [K04371; EC 2.7.11.24]
  MAPK1 (132023779): mitogen-activated protein kinase 1 [K04371; EC 2.7.11.24]
  MAPK3 (132026755): mitogen-activated protein kinase 3 [K04371; EC 2.7.11.24]
  132009003: cyclic AMP-dependent transcription factor ATF-4-like [K04374]
  ATF4 (132019205): cyclic AMP-dependent transcription factor ATF-4 [K04374]
  CASP7 (132016790): caspase-7 [K04397; EC 3.4.22.60]
  CASP8 (132013450): caspase-8 isoform X1 [K04398; EC 3.4.22.61]
  TAB2 (132018229): TGF-beta-activated kinase 1 and MAP3K7-binding protein 2 isoform X1 [K04404]
  STK3 (132014196): serine/threonine-protein kinase 3 [K04412]
  MAP3K5 (132018185): mitogen-activated protein kinase kinase kinase 5 [K04426; EC 2.7.11.25]
  MAP3K7 (132018302): mitogen-activated protein kinase kinase kinase 7 isoform X1 [K04427; EC 2.7.11.25]
  MAP2K7 (132010893): dual specificity mitogen-activated protein kinase kinase 7 isoform X1 [K04431; EC 2.7.12.2]
  MAPK10 (132001060): mitogen-activated protein kinase 10 isoform X1 [K04440; EC 2.7.11.24]
  MAPK8 (132016577): mitogen-activated protein kinase 8 isoform X1 [K04440; EC 2.7.11.24]
  MAPK9 (132027429): mitogen-activated protein kinase 9 isoform X1 [K04440; EC 2.7.11.24]
  JUN (132000935): transcription factor Jun [K04448]
  XIAP (132007612): E3 ubiquitin-protein ligase XIAP [K04725; EC 2.3.2.27]
  AIFM1 (132006992): apoptosis-inducing factor 1 [K04727; EC 1.-.-.-]
  ATM (132028698): serine-protein kinase ATM isoform X1 [K04728; EC 2.7.11.1]
  TSPO2 (132018080): translocator protein 2 isoform X1 [K05770]
  TSPO (132019141): translocator protein [K05770]
  MFN2 (132001246): mitofusin 2 [K06030; EC 3.6.5.-]
  ATR (132012171): serine/threonine-protein kinase ATR isoform X1 [K06640; EC 2.7.11.1]
  LMNB2 (132010749): lamin-B2 [K07611]
  LMNB1 (132028479): lamin-B1 [K07611]
  KRAS (132019561): GTPase KRas isoform X1 [K07827]
  RHOT1 (132004381): mitochondrial Rho GTPase 1 [K07870; EC 3.6.5.-]
  HTRA2 (132021422): serine protease HTRA2, mitochondrial isoform X1 [K08669; EC 3.4.21.108]
  132013022: cytochrome c, testis-specific [K08738]
  132015876: cytochrome c [K08738]
  LATS2 (132002942): serine/threonine-protein kinase LATS2 [K08791; EC 2.7.11.1]
  LATS1 (132018234): serine/threonine-protein kinase LATS1 isoform X1 [K08791; EC 2.7.11.1]
  EIF2AK3 (132021375): eukaryotic translation initiation factor 2-alpha kinase 3 [K08860; EC 2.7.11.1]
  ELF1 (132002866): ETS-related transcription factor Elf-1 [K09428]
  ELF2 (132003136): ETS-related transcription factor Elf-2 isoform X1 [K09428]
  ELF4 (132006713): ETS-related transcription factor Elf-4 isoform X1 [K09428]
  TRAF4 (132004224): TNF receptor-associated factor 4 [K09848]
  TP63 (132010041): tumor protein 63 isoform X1 [K10149]
  BIRC6 (132021266): baculoviral IAP repeat-containing protein 6 isoform X1 [K10586; EC 2.3.2.23]
  SAV1 (131999933): scaffold protein salvador [K16686]
  DNM1L (132019582): dynamin-1-like protein isoform X1 [K17065; EC 3.6.5.5]
  DUSP10 (132026205): dual specificity protein phosphatase 10 [K20216; EC 3.1.3.16, 3.1.3.48]
  PARP1 (132025510): poly [ADP-ribose] polymerase 1 [K24070; EC 2.4.2.30]
